Protein ubiquitination in Laccaria bicolor S238N-H82

Class: Protein modification. Proteins placed by automatic annotation (unreviewed entries).

Other members. Genes: LACBIDRAFT_170847 (B0CP28), LACBIDRAFT_171030 (B0CUX8), LACBIDRAFT_245367 (B0CVQ7), LACBIDRAFT_309180 (B0CVR2), LACBIDRAFT_313667 (B0D0J1), LACBIDRAFT_313776 (B0D0T5), LACBIDRAFT_247319 (B0D3E8), LACBIDRAFT_317013 (B0D470), LACBIDRAFT_296492 (B0D8Y4), LACBIDRAFT_304430 (B0DLM0), LACBIDRAFT_330927 (B0DMP8), LACBIDRAFT_192726 (B0DPX3), LACBIDRAFT_313091 (B0DXI3)
